Organism: Brachypodium distachyon
Source: BrachypodiumCyc table of 20230103 (computationally predicted pathway/genome database)

Reaction steps:
1. UDP-α-D-glucose + H2O + 2 NAD+ => UDP-α-D-glucuronate + 2 NADH + 3 H+ (EC 1.1.1.22)
   enzyme: UDP-glucose 6-dehydrogenase, encoded by Bradi1g08120, Bradi1g10650, Bradi4g25140

Genes (3): Bradi1g08120, Bradi1g10650, Bradi4g25140

Pathway name: UDP-α-D-glucuronate biosynthesis (from UDP-glucose)

Identifier: PWY-7346
Synonyms: UDP-α-D-glucuronate biosynthesis; UDP-glucuronic acid biosynthesis (from UDP-glucose); UDP-GlcA biosynthesis
Pathway class: UDP-sugar Biosynthesis
Part of: UDP-α-D-xylose biosynthesis
Linked pathways: UDP-α-D-glucose -> UDP-α-D-glucose biosynthesis
Evidence in the reference record: experimental

Summary (from the reference record of this pathway):
General Background UDP-α-D-glucuronate is a common compound found in all kingdoms of life. In some Gram-negative bacteria it is a precursor for synthesis of the O-antigen, a component of the outer membrane lipopolysaccharides (see superpathway of UDP-glucose-derived O-antigen building blocks biosynthesis), or of cell wall components such as colanic acid (see colanic acid building blocks biosynthesis). In some Gram-positive bacteria it is involved in the synthesis of the capsular polysaccharide [PMID 7929009]. In plants a large amount of the cell-wall biomass is derived from UDP-α-D-glucuronate through the complex interconversion of nucleotide sugars (for review see [PMID 15134748]). UDP-α-D-glucuronate is converted to a number of other sugars including UDP-α-D-galacturonate, UDP-α-D-xylose and UDP-β-L-arabinopyranose (see UDP-sugars interconversion), which form diverse plant cell wall hemicellulose polymers. In animals UDP-α-D-glucuronate is an intermediate in the synthesis of L-ascorbate by certain organsisms (see L-ascorbate biosynthesis IV and L-ascorbate biosynthesis V). The other anomeric form, β-D-glucuronate, is found in glycosaminoglycan side chains of proteoglycan core proteins and polymers, such as hyaluronan and chondroitin sulfate. It is also the substrate for liver glucuronosyltransferases that glucuronidate xenobiotics and some endogenous compounds in an important pathway for the metabolism of toxins and drugs. The resulting glucuronides are rapidly excreted through the biliary tract or kidneys (in [PMID 9737970]). About This Pathway The most common route for formation of UDP-α-D-glucuronate is by the hydroxylation of UDP-α-D-glucose, catalyzed by EC 1.1.1.22, UDP-glucose 6-dehydrogenase. A second route has been observed in plants, starting with the polyol myo-inositol (see UDP-α-D-glucuronate biosynthesis (from myo-inositol)).
